chlorophyll a degradation II

Organism: Eucalyptus grandis
Source: EgrandisCyc enzyme list, placed on PMN pathways by enzyme name (computationally predicted pathway/genome database)

Steps:
1. chlorophyll a + 3 H+ => pheophytin a + Mg2+ (EC 4.99.1.10; RXN-8378)
   enzyme: magnesium dechelatase, encoded by Eucgr.F03846, Eucgr.F02776
2. pheophytin a + H2O => pheophorbide a + phytol + 2 H+ (EC 3.1.1.14; RXN-8357)
   enzyme: pheophytinase a, encoded by Eucgr.G03276, Eucgr.F04110, Eucgr.B03607, Eucgr.I02423, Eucgr.K00151
   enzyme: Chlorophyllase, encoded by Eucgr.B01021, Eucgr.B01023, Eucgr.B01020, Eucgr.B01022, Eucgr.L03228
3. pheophorbide a + dioxygen + 2 reduced ferredoxin [iron-sulfur] cluster + 2 H+ => epoxypheophorbide a + H2O + 2 oxidized ferredoxin [iron-sulfur] cluster (RXN-17252)
   enzyme: pheophorbide a oxygenase, encoded by Eucgr.B03924, Eucgr.J01727, Eucgr.J01823, Eucgr.J01820, Eucgr.C04031
4. epoxypheophorbide a + H2O => red chlorophyll catabolite (RXN-17253; spontaneous)
5. red chlorophyll catabolite + 2 reduced ferredoxin [iron-sulfur] cluster + 2 H+ => primary fluorescent chlorophyll catabolite + 2 oxidized ferredoxin [iron-sulfur] cluster (EC 1.3.7.12; RXN-7741)
   enzyme: red chlorophyll catabolite reductase, encoded by Eucgr.I00930

Genes (18): Eucgr.F03846, Eucgr.F02776, Eucgr.G03276, Eucgr.F04110, Eucgr.B03607, Eucgr.B01021, Eucgr.B01023, Eucgr.B01020, Eucgr.B01022, Eucgr.I02423, Eucgr.L03228, Eucgr.K00151, Eucgr.B03924, Eucgr.J01727, Eucgr.J01823, Eucgr.J01820, Eucgr.C04031, Eucgr.I00930

Identifier: PWY-6927
Pathway class: Chlorophyll a Degradation
Linked pathways: chlorophyll a -> chlorophyll cycle
Evidence in the reference record: computational

Summary (from the reference record of this pathway):
General Background Chlorophyll degradation, corresponding to the loss of green color, is an integral part of leaf senescence and fruit ripening [PMID 16113212, 15012204, 10767575, 12675736]. Chlorophyll degradation may follow one of two routes, likely depending on the physiogical context in which it occurs. This pathway, chlorophyll a degradation II, begins in the chloroplast and may be the primary route for chlorophyll degradation in senescing leaves in Arabidopsis thaliana col and other species, such as broccoli (Brassica oleracea) [PMID 19304936, 20727617]. Meanwhile, the chlorophyll a degradation I pathway may be cytosolic and may operate during fruit senescence and in response to pathogens and wounding [PMID 15598807, 18633118]. Both of these pathways appear to lead to the production of a colourless, blue-fluorescing intermediate (primary fluorescent chlorophyll catabolite or pFCC) via the formation of a red chlorophyll catabolite (RCC). Following export of pFCC from the chloroplast, the final steps of chlorophyll catabolism are species-specific and involve a diversity of modifications of pFCC before the catabolites are finally stored in the vacuole in the form of a nonfluorescent chlorophyll catabolite, or NCCs [PMID 15012204, 16448336]. NCCs share a common tetrapyrrolic skeleton with an oxygenolytically opened porphyrin macrocycle, with peripheral, species-specific modification at several side chains within different NCCs. The final conversion of modified FCCs to NCCs is a non-enzymatic reaction catalyzed by the acidic vacuolar pH. About This Pathway In this route of chlorophyll degradation, the magnesium is removed from chlorophyll a prior to the dephytylation step. The first enzyme in this pathway has not been discovered to date, but the pheophyinase (PPH) enzyme catalyzing the second reaction in Arabidopsis thaliana col has been identified and characterized [PMID 19304936]. Evidence for this alternative route was collected after it was observed that the two chlorophyllases that catalyze the first step of the chlorophyll a degradation I variant pathway are not required for chlorophyll breakdown during leaf senescence in Arabidopsis thaliana col [PMID 17996203]. It was also noted that PPH transcript levels are upregulated in senescing Arabidopsis leaves [PMID 19304936]. The next two steps, which are shared by both variant pathways, are decisive in the loss of green colour. The ring-opening of, and production of the first identifiable colourless product pFCC from pheophorbide a requires two proteins from gerontoplasts membranes and stroma. Opening of the ring through oxygenolysis of pheophorbide a is catalyzed by the membrane-localized, nonheme iron-containing monooxygenase, pheophorbide a oxygenase (PaO) which yields red bilin RCC. This compound is channeled to RCCR which further reduces it to form pFCC. Both enzymes use reduced ferredoxin as immediate electron donor [PMID 15012204].
